L-phenylalanine degradation in Lophiostoma macrostomum CBS 122681

Class: Amino-acid degradation. Proteins placed by automatic annotation (unreviewed entries).

Sub-pathway: acetoacetate and fumarate from L-phenylalanine
Step 6 of 6: fumarylacetoacetase (EC 3.7.1.2). Genes: K491DRAFT_784321 (A0A6A6SM97), K491DRAFT_664851 (A0A6A6SZD6), K491DRAFT_626371 (A0A6A6TDF2)
  4-fumarylacetoacetate + H2O = acetoacetate + fumarate + H(+) [RHEA:10244]

Not placed at a step:
Other members. Genes: K491DRAFT_706442 (A0A6A6T0V7), K491DRAFT_692628 (A0A6A6T6M8), K491DRAFT_691890 (A0A6A6T925), K491DRAFT_594773 (A0A6A6TC01), K491DRAFT_584207 (A0A6A6TSL4)
